Organism: Streptomyces subrutilus. Proteins placed by automatic annotation (unreviewed entries).

Other members. Genes: BGK67_12670 (A0A1E5PRC3), BGK67_23170 (A0A1E5PWI7), BGK67_24435 (A0A1E5PX22), CP968_09020 (A0A5P2UHG3)

Pathway: mycobactin biosynthesis (siderophore biosynthesis) in Streptomyces subrutilus.
